Propanoate degradation in Paraburkholderia solisilvae

Class: Organic acid metabolism. Proteins placed by automatic annotation (unreviewed entries).

Member: methylisocitrate lyase (EC 4.1.3.30). Genes: prpB_2 (LMG29739_06166, A0A6J5F2R0)
  (2S,3R)-3-hydroxybutane-1,2,3-tricarboxylate = pyruvate + succinate [RHEA:16809]
